A KEGG organism pathway
Organism: Vibrio alfacsensis (Prokaryotes > Bacteria > other Gammaproteobacteria > Vibrio)
Projected from a reference pathway through KEGG orthologs, so not all of it need apply to this organism.

[Reactions]
  Trinitrotoluene => 4-Hydroxylamino-2,6-dinitrotoluene. Trinitrotoluene + 2 NADPH + 2 H+ <=> 4-Hydroxylamino-2,6-dinitrotoluene + 2 NADP+ + H2O (R08014, EC 1.-.-.-). Catalysed by N-ethylmaleimide reductase: D1115_18345, D1115_23225.
  Trinitrotoluene => 4-Hydroxylamino-2,6-dinitrotoluene. Trinitrotoluene + 2 NADH + 2 H+ <=> 4-Hydroxylamino-2,6-dinitrotoluene + 2 NAD+ + H2O (R08017, EC 1.-.-.-). Catalysed by N-ethylmaleimide reductase: D1115_18345, D1115_23225.
  Trinitrotoluene => 2-Hydroxylamino-4,6-dinitrotoluene. Trinitrotoluene + 2 NADH + 2 H+ <=> 2-Hydroxylamino-4,6-dinitrotoluene + 2 NAD+ + H2O (R08042, EC 1.-.-.-). Catalysed by N-ethylmaleimide reductase: D1115_18345, D1115_23225.

Name of this pathway: Nitrotoluene degradation - Vibrio alfacsensis
KEGG pathway vaf00633
Class: Metabolism > Xenobiotics biodegradation and metabolism
